AGORA2 Lactobacillus mali KCTC 3596 DSM 20444: Galactose metabolism
Organism: Lactobacillus mali KCTC 3596 DSM 20444
4 reactions and 6 genes.
Reactions are grouped by the subsystem they have in other AGORA2 strains.

1. UTP-Glucose-1-Phosphate Uridylyltransferase (GALU), EC 2.7.7.9
   D-Glucose 1-phosphate + proton + UTP <-> Diphosphate + UDPglucose  (cytoplasm)
   Genes: FD00_RS01185

2. UDPglucose 4-Epimerase (UDPG4E), EC 5.1.3.2
   UDPglucose <-> UDP-D-galactose(2-)  (cytoplasm)
   Genes: FD00_RS04280 or FD00_RS10455

3. b-galactosidase (LACZ), EC 3.2.1.23
   Water + Lactose -> D-Galactose + D-glucose  (cytoplasm)
   Genes: FD00_RS10795

4. Tagatose-bisphosphate aldolase (TGBPA), EC 4.1.2.40
   D-Tagatose 1,6-biphosphate <-> Dihydroxyacetone phosphate + Glyceraldehyde 3-phosphate  (cytoplasm)
   Genes: FD00_RS08880 or FD00_RS06230

Genes: FD00_RS01185, FD00_RS10795, FD00_RS08880, FD00_RS06230, FD00_RS04280, FD00_RS10455